Organism: Gloeobacter violaceus PCC 7421, genome GCF_000011385.1 (Cyanobacteriota); 9 of 16 orthologous groups of one pathway present.

- RsmA, 16S rRNA A1518 and A1519 N6-dimethyltransferase RsmA/KsgA/DIM1 (COG0030; EC 2.1.1.182): GLL_RS10305 (WP_011141989.1, 272 aa)
  adenosine(1518)/adenosine(1519) in 16S rRNA + 4 S-adenosyl-L-methionine = N(6)-dimethyladenosine(1518)/N(6)-dimethyladenosine(1519) in 16S rRNA + 4 S-adenosyl-L-homocysteine + 4 H(+)
- RsmD, 16S rRNA G966 N2-methylase RsmD (COG0742; EC 2.1.1.171): GLL_RS15125 (WP_011142924.1, 190 aa)
  guanosine(966) in 16S rRNA + S-adenosyl-L-methionine = N(2)-methylguanosine(966) in 16S rRNA + S-adenosyl-L-homocysteine + H(+)
- RsmE, 16S rRNA U1498 N3-methylase RsmE (COG1385; EC 2.1.1.193): GLL_RS22555 (WP_011144364.1, 238 aa)
  uridine(1498) in 16S rRNA + S-adenosyl-L-methionine = N(3)-methyluridine(1498) in 16S rRNA + S-adenosyl-L-homocysteine + H(+)
- RsmG, 16S rRNA G527 N7-methylase RsmG (COG0357; EC 2.1.1.170): GLL_RS03690 (WP_011140710.1, 251 aa)
  guanosine(527) in 16S rRNA + S-adenosyl-L-methionine = N(7)-methylguanosine(527) in 16S rRNA + S-adenosyl-L-homocysteine
- RmsH, 16S rRNA C1402 N4-methylase RsmH (COG0275; EC 2.1.1.199): GLL_RS15110 (WP_011142921.1, 314 aa)
  cytidine(1402) in 16S rRNA + S-adenosyl-L-methionine = N(4)-methylcytidine(1402) in 16S rRNA + S-adenosyl-L-homocysteine + H(+)
- RsmI, 16S rRNA C1402 (ribose-2'-O) methylase RsmI (COG0313; EC 2.1.1.198): GLL_RS15590 (WP_197530019.1, 282 aa)
  cytidine(1402) in 16S rRNA + S-adenosyl-L-methionine = 2'-O-methylcytidine(1402) in 16S rRNA + S-adenosyl-L-homocysteine + H(+)
- RimM, 16S rRNA maturation factor RimM (COG0806): GLL_RS07840 (WP_011141504.1, 181 aa)
- RsuA, 16S rRNA U516 or 23S rRNA U2605 pseudouridylate synthase RsuA (COG1187; EC 5.4.99.19): GLL_RS07170 (WP_269446179.1, 193 aa), GLL_RS22635 (WP_011144380.1, 248 aa)
  uridine(516) in 16S rRNA = pseudouridine(516) in 16S rRNA
- YbeY, 16S rRNA maturation RNase YbeY (COG0319): GLL_RS06455 (WP_164928724.1, 165 aa)
Not found in this genome: RsmB (COG0144), RsmC (COG2813), IMP4 (COG2136), Nop10 (COG2260), Tsr3 (COG2042), GAR1 (COG3277), RlmE (COG0293)

Pathway or system: 16S rRNA modification.
